FMN biosynthesis in Amazonocrinis nigriterrae CENA67

Class: Cofactor biosynthesis. Proteins placed by automatic annotation (unreviewed entries).

Sub-pathway: FMN from riboflavin (ATP route)
Step 1 of 1: riboflavin kinase (EC 2.7.1.26); FAD synthase (EC 2.7.7.2). Genes: I8748_17775 (A0A8J7HQC0)
  riboflavin + ATP = FMN + ADP + H(+) [RHEA:14357]
  FMN + ATP + H(+) = FAD + diphosphate [RHEA:17237]
